Pathway: Taurine and hypotaurine metabolism - Desulfofustis limnaeus
KEGG pathway dlm00430
Organism: Desulfofustis limnaeus (Prokaryotes > Bacteria > Thermodesulfobacteriota > Desulfofustis)
Genes are placed on KEGG's reference pathway by orthology. The organism may not use every step.
Class: Metabolism > Metabolism of other amino acids

[Phosphate acetyltransferase-acetate kinase pathway, acetyl-CoA => acetate (module M00579, complete in this genome)]
Step 1: Acetyl-CoA <=> Acetyl phosphate. Acetyl-CoA + Orthophosphate <=> CoA + Acetyl phosphate (R00230, EC 2.3.1.8). Catalysed by phosphate acetyltransferase: pta (DPPLL_18580).
Step 2: Acetyl phosphate <=> Acetate. ATP + Acetate <=> ADP + Acetyl phosphate (R00315, EC 2.7.2.1). Catalysed by acetate kinase: ackA (DPPLL_18570).

[Further reactions]
  Taurine => 5-L-Glutamyl-taurine. (5-L-Glutamyl)-peptide + Taurine <=> Peptide + 5-L-Glutamyl-taurine (R01687, EC 2.3.2.2). Catalysed by gamma-glutamyltranspeptidase / glutathione hydrolase: DPPLL_26950.
  Taurine + Pyruvate <=> Sulfoacetaldehyde + L-Alanine (R05652, EC 2.6.1.77). Catalysed by taurine-pyruvate aminotransferase: yhxA (DPPLL_30410).
  L-Alanine <=> Pyruvate. L-Alanine + NAD+ + H2O <=> Pyruvate + Ammonia + NADH + H+ (R00396, EC 1.4.1.1). Catalysed by alanine dehydrogenase: ald (DPPLL_30400).

[Modules complete in this genome]
  Phosphate acetyltransferase-acetate kinase pathway, acetyl-CoA => acetate (M00579)
